Organism: Peribacillus muralis. Proteins placed by automatic annotation (unreviewed entries).

Sub-pathway: IMP from hypoxanthine
Step 1 of 1: hypoxanthine phosphoribosyltransferase (EC 2.4.2.8). Genes: ABE28_000350 (A0A1B3XHY6)
  IMP + diphosphate = hypoxanthine + 5-phospho-alpha-D-ribose 1-diphosphate [RHEA:17973]
  GMP + diphosphate = guanine + 5-phospho-alpha-D-ribose 1-diphosphate [RHEA:25424]

Pathway: IMP biosynthesis via salvage pathway (purine metabolism) in Peribacillus muralis.
